AGORA2 Intestinimonas butyriciproducens AF211: Ubiquinone and other terpenoid-quinone biosynthesis
Organism: Intestinimonas butyriciproducens AF211
13 reactions.
Reactions are grouped by the subsystem they have in other AGORA2 strains.

- chorismate → 4-hydroxybenzoate + Pyruvate in the cytoplasm. Chorismate pyruvate lyase (EC 4.1.3.40), no gene assigned.
- 4-hydroxybenzoate + all-trans-Octaprenyl diphosphate → 3-Octaprenyl-4-hydroxybenzoate + Diphosphate in the cytoplasm. Hydroxybenzoate octaprenyltransferase (EC 2.5.1.39), no gene assigned.
- 3-Octaprenyl-4-hydroxybenzoate + H+ → 2-Octaprenylphenol + CO2 in the cytoplasm. Octaprenyl-hydroxybenzoate decarboxylase (EC 4.1.1.-), no gene assigned.
- 2-Octaprenylphenol + 2 ATP + 3 H2O + NAD+ → 2-Octaprenyl-6-hydroxyphenol + 2 ADP + 3 H+ + NADH + 2 phosphate in the cytoplasm. 2-Octaprenylphenol hydroxylase (anaerobic), no gene assigned.
- 2-Octaprenyl-6-hydroxyphenol + S-Adenosyl-L-methionine → 2-Octaprenyl-6-methoxyphenol + S-Adenosyl-L-homocysteine + H+ in the cytoplasm. 2-octaprenyl-6-hydroxyphenol methylase (EC 2.1.1.222, 2.1.1.64), no gene assigned.
- 2-Octaprenyl-6-methoxyphenol + 2 ATP + 3 H2O + NAD+ → 2-Octaprenyl-6-methoxy-1,4-benzoquinol + 2 ADP + 3 H+ + NADH + 2 phosphate in the cytoplasm. 2-octaprenyl-6-methoxyphenol hydroxylase (anaerobic) (EC 1.14.13.-), no gene assigned.
- 2-Octaprenyl-6-methoxy-1,4-benzoquinol + S-Adenosyl-L-methionine → 2-Octaprenyl-3-methyl-6-methoxy- 1,4-benzoquinol + S-Adenosyl-L-homocysteine + H+ in the cytoplasm. 2-Octaprenyl-6-methoxy-benzoquinol methylase (EC 2.1.1.201), no gene assigned.
- 2-Octaprenyl-3-methyl-6-methoxy- 1,4-benzoquinol + 2 ATP + 3 H2O + NAD+ → 2-Octaprenyl-3-methyl-5-hydroxy-6-methoxy-1,4-benzoquinol + 2 ADP + 3 H+ + NADH + 2 phosphate in the cytoplasm. 2-Octaprenyl-3-methyl-6-methoxy-1,4-benzoquinol hydroxylase (anaerobic) (EC 1.14.13.-), no gene assigned.
- 2-Octaprenyl-3-methyl-5-hydroxy-6-methoxy-1,4-benzoquinol + S-Adenosyl-L-methionine → S-Adenosyl-L-homocysteine + H+ + Ubiquinol-8 in the cytoplasm. 3-Dimethylubiquinonol 3-methyltransferase (EC 2.1.1.64), no gene assigned.
- S-Adenosyl-L-homocysteine + H+ + Menaquinone 7 → 2-Demethylmenaquinone 7 + S-Adenosyl-L-methionine in the cytoplasm. S-adenosylmethione:2-demthylmenaquinone methyltransferase (menaquinone 7), reversed (EC 2.1.1.163), no gene assigned.
- 2-Demethylmenaquinone 7 + CO2 + NADH + Diphosphate → 1,4-Dihydroxy-2-naphthoate + all-trans-Heptaprenyl diphosphate + NAD+ in the cytoplasm. 1,4-dihydroxy-2-naphthoate polyprenyltransferase (EC 2.5.1.74), no gene assigned.
- 1,4-Dihydroxy-2-naphthoate + H+ + all-trans-Octaprenyl diphosphate → 2-Demethylmenaquinol 8 + CO2 + Diphosphate in the cytoplasm. 1,4-dihydroxy-2-naphthoate octaprenyltransferase (EC 2.5.1.74), no gene assigned.
- 2-Demethylmenaquinol 8 + S-Adenosyl-L-methionine → S-Adenosyl-L-homocysteine + H+ + Menaquinol 8 in the cytoplasm. S-adenosylmethione:2-demthylmenaquinole methyltransferase (menaquinone 8) (EC 2.1.1.163), no gene assigned.